A KEGG organism pathway
Organism: Micromonospora chalcea (Prokaryotes > Bacteria > Actinomycetota > Micromonospora)
Projected from a reference pathway through KEGG orthologs, so not all of it need apply to this organism.

Interactions and regulation (reference wiring, genes placed by orthology):
  Orthophosphate is linked to the complex of pstB + pstA + pstC + pstS (relation type not given).
  Teichoic acid is linked to the complex of PVK74_01285 [tagH] + PVK74_01290 [tagG] (relation type not given).
  Alkanesulfonate is linked to the complex of PVK74_08155 [ssuB]/PVK74_16725 [ssuB] + PVK74_08150 [ssuC]/PVK74_16730 [ssuC] + PVK74_08145 [ssuA]/PVK74_16720 [ssuA] (relation type not given).
  Hemine is linked to the complex of PVK74_09135 [hrtA]/PVK74_31100 [hrtA] + PVK74_09130 [hrtB]/PVK74_31095 [hrtB] (relation type not given).
  Oleandomycin is linked to the complex of PVK74_14015 [oleC4] + PVK74_14020 [oleC5] (relation type not given).
  Spermidine/Putrescine is linked to the complex of PVK74_26090 [potA] + PVK74_26095 [potB] + PVK74_26100 [potC] + PVK74_26085 [potD] (relation type not given).
  Fe3+ is linked to the complex of PVK74_09255 [afuC] + PVK74_09250 [afuB] + PVK74_09260 [afuA] (relation type not given).
  Molybdate is linked to the complex of PVK74_08305 [modC] + PVK74_08310 [modB] + modA (relation type not given).
  L-Glutamate is linked to the complex of PVK74_28925 [gluA] + PVK74_28910 [gluD] + PVK74_28915 [gluC] + PVK74_28920 [gluB] (relation type not given).
  Maltose/Maltodextrin is linked to ugpC/PVK74_23730 [msmX] (relation type not given).
  Betaine/Choline/L-Proline is linked to the complex of PVK74_19470 [opuA] + PVK74_19460 [opuBD]/PVK74_19465 [opuBD] + PVK74_19455 [opuC] (relation type not given).
  Galactose oligosaccharide/Cyclomaltodextrin/Maltodextrin is linked to the complex of ugpC/PVK74_23730 [msmX] + PVK74_25110 [ganQ] + PVK74_25105 [ganP] + PVK74_25100 [cycB] (relation type not given).
  L-Valine/L-Leucine/L-Isoleucine is linked to the complex of PVK74_08085 [livF]/PVK74_12005 [livF]/PVK74_18165 [livF] + PVK74_08090 [livG]/PVK74_12010 [livG]/PVK74_18170 [livG] + PVK74_08075 [livM]/PVK74_12015 [livM]/PVK74_18155 [livM] + PVK74_08080 [livH]/PVK74_12020 [livH]/PVK74_18160 [livH] + PVK74_08070 [livK] group (PVK74_08070 [livK], PVK74_12025 [livK], PVK74_17535 [livK], PVK74_18175 [livK], PVK74_20710 [livK], PVK74_25215 [livK]) (relation type not given).
  Melibiose/Raffinose/Isomaltotriose is linked to the complex of ugpC/PVK74_23730 [msmX] + PVK74_08395 [msmG] + PVK74_08400 [msmF] + PVK74_08405 [msmE] (relation type not given).
  Mannitol/D-Sorbitol is linked to ugpC/PVK74_23730 [msmX] (relation type not given).
  Urea is linked to the complex of urtE + urtD + urtC + urtB + urtA/PVK74_10160 [urtA] (relation type not given).
  Sucrose/Maltose/alpha,alpha-Trehalose is linked to the complex of PVK74_15465 [aglE] + ugpC/PVK74_23730 [msmX] + PVK74_15475 [aglG] + PVK74_15470 [aglF] (relation type not given).
  Aldotetraouronic acid is linked to the complex of PVK74_08250 [lplC]/PVK74_10000 [lplC] + PVK74_08255 [lplB]/PVK74_09995 [lplB] + PVK74_08260 [lplA]/PVK74_10005 [lplA] (relation type not given).
  Oligopeptide is linked to the complex of PVK74_09080 [oppF]/PVK74_17120 [oppF]/PVK74_17195 [oppF] + PVK74_00775 [oppD] group (PVK74_00775 [oppD], PVK74_09085 [oppD], PVK74_17115 [oppD], PVK74_17200 [oppD]) + PVK74_17110 [oppC]/PVK74_17205 [oppC] + PVK74_17105 [oppB]/PVK74_17210 [oppB] + PVK74_17100 [oppA]/PVK74_17215 [oppA] (relation type not given).
  alpha,alpha-Trehalose/Maltose is linked to the complex of PVK74_10930 [thuG] + PVK74_10935 [thuF] + PVK74_10940 [thuE] (relation type not given).
  N-Acetyl-D-glucosamine is linked to the complex of PVK74_11070 [ngcG]/PVK74_11120 [ngcG] + PVK74_11075 [ngcF]/PVK74_11125 [ngcF] + ngcE (relation type not given).
  Cellobiose is linked to the complex of ugpC/PVK74_23730 [msmX] + PVK74_09955 [cebG] group (PVK74_09955 [cebG], PVK74_10490 [cebG], PVK74_18580 [cebG], PVK74_27645 [cebG], PVK74_29535 [cebG]) + PVK74_09960 [cebF] group (PVK74_09960 [cebF], PVK74_10485 [cebF], PVK74_18575 [cebF], PVK74_27640 [cebF], PVK74_29530 [cebF]) + PVK74_09965 [cebE] group (PVK74_09965 [cebE], PVK74_10480 [cebE], PVK74_18570 [cebE], PVK74_27635 [cebE], PVK74_29525 [cebE]) (relation type not given).
  alpha-1,5-L-Arabinobiose/alpha-1,5-L-Arabinotriose/alpha-1,5-L-Arabinotetraose is linked to ugpC/PVK74_23730 [msmX] (relation type not given).
  Chitobiose is linked to the complex of PVK74_14540 [dasC] + PVK74_14545 [dasB] + PVK74_14550 [dasA] + ugpC/PVK74_23730 [msmX] (relation type not given).
  Coelichelin/Fe-enterobactin is linked to the complex of PVK74_01610 [fagD] + PVK74_01595 [fepD] + PVK74_01605 [fepC] + PVK74_01600 [fepG] (relation type not given).
  Fe(III)hydroxamate is linked to the complex of PVK74_08735 [fhuD] + PVK74_08730 [fhuB] + PVK74_08740 [fhuC] (relation type not given).
  D-Glucose/D-Mannose is linked to ugpC/PVK74_23730 [msmX] (relation type not given).
  Adenosine/Inosine/Uridine is linked to the complex of PVK74_25125 [bmpA] + PVK74_25140 [nupC] + PVK74_25130 [nupA] + PVK74_25135 [nupB] (relation type not given).
  Zinc cation is linked to the complex of PVK74_14370 [znuC] + PVK74_14375 [znuB] + PVK74_14365 [znuA] (relation type not given).
  D-Xylose is linked to the complex of PVK74_17345 [xylG] + PVK74_17350 [xylH] + PVK74_17340 [xylF] (relation type not given).
  AI-2/D-Ribose/D-Xylose is linked to the complex of PVK74_14210 [rbsA] + PVK74_00560 [rbsC]/PVK74_14205 [rbsC] + PVK74_00545 [rbsB]/PVK74_14200 [rbsB] (relation type not given).
  D-Galactofuranose is linked to the complex of PVK74_08820 [ytfQ] + PVK74_08815 [ytfR] + yjfF/PVK74_08810 [ytfT] (relation type not given).
  Cobalt ion is linked to the complex of cbiQ + PVK74_27195 [cbiM] + PVK74_27210 [cbiO] + PVK74_27200 [cbiN] (relation type not given).
  Nickel is linked to the complex of cbiQ + PVK74_27195 [cbiM] + PVK74_27210 [cbiO] (relation type not given).
  Biotin is linked to PVK74_10050 [ecfT]/PVK74_14420 [ecfT] (relation type not given).

Genes:
  PVK74_08145: sulfonate ABC transporter substrate-binding protein [K15553]
  PVK74_16720: ABC transporter substrate-binding protein [K15553]
  PVK74_08150: ABC transporter permease [K15554]
  PVK74_16730: ABC transporter permease subunit [K15554]
  PVK74_08155: ABC transporter ATP-binding protein [K15555; EC 7.6.2.14]
  PVK74_16725: ABC transporter ATP-binding protein [K15555; EC 7.6.2.14]
  modA (PVK74_08315): molybdate ABC transporter substrate-binding protein [K02020]
  PVK74_08310: ABC transporter permease [K02018]
  PVK74_08305: ABC transporter ATP-binding protein [K02017; EC 7.3.2.5]
  PVK74_09260: extracellular solute-binding protein [K02012]
  PVK74_09250: iron ABC transporter permease [K02011]
  PVK74_09255: ABC transporter ATP-binding protein [K02010; EC 7.2.2.7]
  PVK74_26085: spermidine/putrescine ABC transporter substrate-binding protein [K11069]
  PVK74_26100: ABC transporter permease [K11070]
  PVK74_26095: ABC transporter permease [K11071]
  PVK74_26090: ABC transporter ATP-binding protein [K11072; EC 7.6.2.11]
  PVK74_19455: glycine betaine ABC transporter substrate-binding protein [K05845]
  PVK74_19460: ABC transporter permease subunit [K05846]
  PVK74_19465: ABC transporter permease [K05846]
  PVK74_19470: ATP-binding cassette domain-containing protein [K05847; EC 7.6.2.9]
  ugpC (PVK74_10925): sn-glycerol-3-phosphate ABC transporter ATP-binding protein UgpC [K10112; EC 7.5.2.-]
  ugpC (PVK74_19155): sn-glycerol-3-phosphate ABC transporter ATP-binding protein UgpC [K10112; EC 7.5.2.-]
  PVK74_23730: ABC transporter ATP-binding protein [K10112; EC 7.5.2.-]
  PVK74_25100: maltose ABC transporter substrate-binding protein [K15770]
  PVK74_25105: ABC transporter permease subunit [K15771]
  PVK74_25110: sugar ABC transporter permease [K15772]
  PVK74_08405: extracellular solute-binding protein [K10117]
  PVK74_08400: sugar ABC transporter permease [K10118]
  PVK74_08395: carbohydrate ABC transporter permease [K10119]
  PVK74_15465: ABC transporter substrate-binding protein [K10232]
  PVK74_15470: sugar ABC transporter permease [K10233]
  PVK74_15475: carbohydrate ABC transporter permease [K10234]
  PVK74_08260: extracellular solute-binding protein [K17318]
  PVK74_10005: extracellular solute-binding protein [K17318]
  PVK74_08255: ABC transporter permease subunit [K17319]
  PVK74_09995: ABC transporter permease subunit [K17319]
  PVK74_08250: carbohydrate ABC transporter permease [K17320]
  PVK74_10000: carbohydrate ABC transporter permease [K17320]
  PVK74_10940: ABC transporter substrate-binding protein [K10236]
  PVK74_10935: sugar ABC transporter permease [K10237]
  PVK74_10930: carbohydrate ABC transporter permease [K10238]
  ngcE (PVK74_11080): N-acetylglucosamine/diacetylchitobiose ABC transporter substrate-binding protein [K10200]
  ngcE (PVK74_11130): N-acetylglucosamine/diacetylchitobiose ABC transporter substrate-binding protein [K10200]
  PVK74_11075: sugar ABC transporter permease [K10201]
  PVK74_11125: sugar ABC transporter permease [K10201]
  PVK74_11070: carbohydrate ABC transporter permease [K10202]
  PVK74_11120: carbohydrate ABC transporter permease [K10202]
  PVK74_09965: ABC transporter substrate-binding protein [K10240]
  PVK74_10480: ABC transporter substrate-binding protein [K10240]
  PVK74_18570: extracellular solute-binding protein [K10240]
  PVK74_27635: extracellular solute-binding protein [K10240]
  PVK74_29525: extracellular solute-binding protein [K10240]
  PVK74_09960: sugar ABC transporter permease [K10241]
  PVK74_10485: sugar ABC transporter permease [K10241]
  PVK74_18575: sugar ABC transporter permease [K10241]
  PVK74_27640: sugar ABC transporter permease [K10241]
  PVK74_29530: sugar ABC transporter permease [K10241]
  PVK74_09955: carbohydrate ABC transporter permease [K10242]
  PVK74_10490: carbohydrate ABC transporter permease [K10242]
  PVK74_18580: carbohydrate ABC transporter permease [K10242]
  PVK74_27645: carbohydrate ABC transporter permease [K10242]
  PVK74_29535: carbohydrate ABC transporter permease [K10242]
  PVK74_14550: sugar ABC transporter substrate-binding protein [K17329]
  PVK74_14545: sugar ABC transporter permease [K17330]
  PVK74_14540: carbohydrate ABC transporter permease [K17331]
  chvE (PVK74_08850): sugar ABC transporter substrate-binding protein [K10546]
  gguB (PVK74_08840): sugar ABC transporter permease [K10547]
  gguA (PVK74_08845): sugar ABC transporter ATP-binding protein [K10548; EC 7.5.2.-]
  PVK74_25125: BMP family ABC transporter substrate-binding protein [K07335]
  PVK74_25135: ABC transporter permease [K23535]
  PVK74_25140: ABC transporter permease [K23536]
  PVK74_25130: ABC transporter ATP-binding protein [K23537]
  PVK74_00545: substrate-binding domain-containing protein [K10439]
  PVK74_14200: substrate-binding domain-containing protein [K10439]
  PVK74_00560: ABC transporter permease [K10440]
  PVK74_14205: ABC transporter permease [K10440]
  PVK74_14210: sugar ABC transporter ATP-binding protein [K10441; EC 7.5.2.7]
  PVK74_08820: ABC transporter substrate-binding protein [K23508]
  yjfF (PVK74_08805): sugar ABC transporter permease YjfF [K23509]
  PVK74_08810: ABC transporter permease [K23509]
  PVK74_08815: sugar ABC transporter ATP-binding protein [K10820; EC 7.5.2.9]
  PVK74_17340: substrate-binding domain-containing protein [K10543]
  PVK74_17350: ABC transporter permease [K10544]
  PVK74_17345: ATP-binding cassette domain-containing protein [K10545; EC 7.5.2.10]
  pstS (PVK74_18750): phosphate ABC transporter substrate-binding protein PstS [K02040]
  pstC (PVK74_18755): phosphate ABC transporter permease subunit PstC [K02037]
  pstA (PVK74_18760): phosphate ABC transporter permease PstA [K02038]
  pstB (PVK74_18765): phosphate ABC transporter ATP-binding protein PstB [K02036; EC 7.3.2.1]
  PVK74_28920: glutamate ABC transporter substrate-binding protein [K10005]
  PVK74_28915: amino acid ABC transporter permease [K10006]
  PVK74_28910: amino acid ABC transporter permease [K10007]
  PVK74_28925: amino acid ABC transporter ATP-binding protein [K10008; EC 7.4.2.1]
  PVK74_08070: ABC transporter substrate-binding protein [K01999]
  PVK74_12025: branched-chain amino acid ABC transporter substrate-binding protein [K01999]
  PVK74_17535: ABC transporter substrate-binding protein [K01999]
  PVK74_18175: substrate-binding domain-containing protein [K01999]
  PVK74_20710: ABC transporter substrate-binding protein [K01999]
  PVK74_25215: ABC transporter substrate-binding protein [K01999]
  PVK74_08080: branched-chain amino acid ABC transporter permease [K01997]
  PVK74_12020: branched-chain amino acid ABC transporter permease [K01997]
  PVK74_18160: branched-chain amino acid ABC transporter permease [K01997]
  PVK74_08075: branched-chain amino acid ABC transporter permease [K01998]
  PVK74_12015: branched-chain amino acid ABC transporter permease [K01998]
  PVK74_18155: branched-chain amino acid ABC transporter permease [K01998]
  PVK74_08090: ABC transporter ATP-binding protein [K01995]
  PVK74_12010: ABC transporter ATP-binding protein [K01995]
  PVK74_18170: ABC transporter ATP-binding protein [K01995]
  PVK74_08085: ABC transporter ATP-binding protein [K01996]
  PVK74_12005: ABC transporter ATP-binding protein [K01996]
  PVK74_18165: ABC transporter ATP-binding protein [K01996]
  urtA (PVK74_10155): urea ABC transporter substrate-binding protein [K11959]
  PVK74_10160: substrate-binding domain-containing protein [K11959]
  urtB (PVK74_10150): urea ABC transporter permease subunit UrtB [K11960]
  urtC (PVK74_10145): urea ABC transporter permease subunit UrtC [K11961]
  urtD (PVK74_10140): urea ABC transporter ATP-binding protein UrtD [K11962]
  urtE (PVK74_10135): urea ABC transporter ATP-binding subunit UrtE [K11963]
  PVK74_17100: ABC transporter substrate-binding protein [K15580]
  PVK74_17215: ABC transporter substrate-binding protein [K15580]
  PVK74_17105: ABC transporter permease [K15581]
  PVK74_17210: ABC transporter permease [K15581]
  PVK74_17110: ABC transporter permease [K15582]
  PVK74_17205: ABC transporter permease [K15582]
  PVK74_00775: ABC transporter ATP-binding protein [K15583]
  PVK74_09085: ABC transporter ATP-binding protein [K15583]
  PVK74_17115: ABC transporter ATP-binding protein [K15583]
  PVK74_17200: ABC transporter ATP-binding protein [K15583]
  PVK74_09080: dipeptide ABC transporter ATP-binding protein [K10823]
  PVK74_17120: dipeptide ABC transporter ATP-binding protein [K10823]
  PVK74_17195: dipeptide ABC transporter ATP-binding protein [K10823]
  PVK74_01610: iron-siderophore ABC transporter substrate-binding protein [K25286]
  PVK74_01595: iron ABC transporter permease [K23186]
  PVK74_01600: iron ABC transporter permease [K23187]
  PVK74_01605: ABC transporter ATP-binding protein [K23188; EC 7.2.2.17, 7.2.2.-]
  PVK74_08735: iron-siderophore ABC transporter substrate-binding protein [K23227]
  PVK74_08730: iron ABC transporter permease [K23228]
  PVK74_08740: ABC transporter ATP-binding protein [K10829; EC 7.2.2.16]
  PVK74_14365: metal ABC transporter substrate-binding protein [K09815]
  PVK74_14375: metal ABC transporter permease [K09816]
  PVK74_14370: metal ABC transporter ATP-binding protein [K09817; EC 7.2.2.20]
  PVK74_27200: PDGLE domain-containing protein [K02009]
  PVK74_27195: energy-coupling factor ABC transporter permease [K02007]
  cbiQ (PVK74_27205): cobalt ECF transporter T component CbiQ [K02008]
  PVK74_27210: ABC transporter ATP-binding protein [K02006]
  PVK74_10050: CbiQ family ECF transporter T component [K16785]
  PVK74_14420: energy-coupling factor transporter transmembrane component T [K16785]
  PVK74_01290: ABC transporter permease [K09692]
  PVK74_01285: ABC transporter ATP-binding protein [K09693; EC 7.5.2.4]
  PVK74_09130: ABC transporter permease [K09813]
  PVK74_31095: ABC transporter permease [K09813]
  PVK74_09135: ABC transporter ATP-binding protein [K09814; EC 7.6.2.-]
  PVK74_31100: ABC transporter ATP-binding protein [K09814; EC 7.6.2.-]
  PVK74_14020: ABC transporter permease [K18233]
  PVK74_14015: ATP-binding cassette domain-containing protein [K18232]
  ftsX (PVK74_26385): permease-like cell division protein FtsX [K09811]
  ftsE (PVK74_26380): cell division ATP-binding protein FtsE [K09812]
  PVK74_25375: ABC transporter ATP-binding protein [K18887]
  PVK74_25370: ABC transporter ATP-binding protein [K18888]
  cydD (PVK74_25245): thiol reductant ABC exporter subunit CydD [K16013]
  PVK74_13595: ABC-F family ATP-binding cassette domain-containing protein [K18230]
  PVK74_09695: cyclic peptide export ABC transporter [K06160]

Name of this pathway: ABC transporters - Micromonospora chalcea
KEGG pathway mchl02010
Class: Environmental Information Processing > Membrane transport
